MapMan bin: RNA processing > organelle machinery > RNA modification > C-to-U RNA editing > PPR-type RNA editing factor activities > RNA editing factor (OTP71)
Species: Acer truncatum
Database: MapMan bin assignment (PLAZA 5.0)
Identifier: 16.11.3.3.4.27
Parent bin: RNA processing > organelle machinery > RNA modification > C-to-U RNA editing > PPR-type RNA editing factor activities

Genes assigned to this bin (1):
- Atru.chr9.2552
